# Folate biosynthesis - Variibacter gotjawalensis
KEGG pathway vgo00790
Organism: Variibacter gotjawalensis (Prokaryotes > Bacteria > Alphaproteobacteria > Variibacter)
Genes are placed on KEGG's reference pathway by orthology. The organism may not use every step.
Class: Metabolism > Metabolism of cofactors and vitamins

[Tetrahydrofolate biosynthesis, GTP => THF (module M00126, complete in this genome)]
1) GTP => Formamidopyrimidine nucleoside triphosphate. GTP + H2O <=> Formamidopyrimidine nucleoside triphosphate (R00428, EC 3.5.4.16). Catalysed by GTP cyclohydrolase IA: folE (GJW-30_1_02729).
2) Formamidopyrimidine nucleoside triphosphate => 2,5-Diaminopyrimidine nucleoside triphosphate. Formamidopyrimidine nucleoside triphosphate + H2O <=> 2,5-Diaminopyrimidine nucleoside triphosphate + Formate (R05046, EC 3.5.4.16). Catalysed by GTP cyclohydrolase IA: folE.
3) 2,5-Diaminopyrimidine nucleoside triphosphate <=> 2,5-Diamino-6-(5'-triphosphoryl-3',4'-trihydroxy-2'-oxopentyl)-amino-4-oxopyrimidine (R05048, EC 3.5.4.16). Catalysed by GTP cyclohydrolase IA: folE.
4) 2,5-Diamino-6-(5'-triphosphoryl-3',4'-trihydroxy-2'-oxopentyl)-amino-4-oxopyrimidine => 7,8-Dihydroneopterin 3'-triphosphate. 7,8-Dihydroneopterin 3'-triphosphate + H2O <=> 2,5-Diamino-6-(5'-triphosphoryl-3',4'-trihydroxy-2'-oxopentyl)-amino-4-oxopyrimidine (R04639, EC 3.5.4.16). Catalysed by GTP cyclohydrolase IA: folE.
5) 7,8-Dihydroneopterin 3'-triphosphate => Dihydroneopterin phosphate. Reaction R04638. No gene is listed for this step.
6) Dihydroneopterin phosphate => 7,8-Dihydroneopterin. Reaction R04621. No gene is listed for this step.
- Alternative to steps 5-6: 7,8-Dihydroneopterin 3'-triphosphate => 7,8-Dihydroneopterin. 7,8-Dihydroneopterin 3'-triphosphate + 3 H2O <=> 7,8-Dihydroneopterin + 3 Orthophosphate (R04620, EC 3.1.3.1). Catalysed by alkaline phosphatase D: phoD (GJW-30_1_04375).
7) 7,8-Dihydroneopterin => 6-(Hydroxymethyl)-7,8-dihydropterin. 7,8-Dihydroneopterin <=> Glycolaldehyde + 6-(Hydroxymethyl)-7,8-dihydropterin (R03504, EC 4.1.2.25). Catalysed by 7,8-dihydroneopterin aldolase/epimerase/oxygenase: folB (GJW-30_1_03836).
8) 6-(Hydroxymethyl)-7,8-dihydropterin => 6-Hydroxymethyl-7,8-dihydropterin diphosphate. ATP + 6-(Hydroxymethyl)-7,8-dihydropterin <=> AMP + 6-Hydroxymethyl-7,8-dihydropterin diphosphate (R03503, EC 2.7.6.3). Catalysed by 2-amino-4-hydroxy-6-hydroxymethyldihydropteridine diphosphokinase: folK (GJW-30_1_03837).
9) From the product of step 7: 6-(Hydroxymethyl)-7,8-dihydropterin => Dihydropteroate. 6-(Hydroxymethyl)-7,8-dihydropterin + 4-Aminobenzoate <=> Dihydropteroate + H2O (R03066, EC 2.5.1.15). Catalysed by dihydropteroate synthase: folP (GJW-30_1_03835).
10) From the product of step 8: 6-Hydroxymethyl-7,8-dihydropterin diphosphate => Dihydropteroate. 6-Hydroxymethyl-7,8-dihydropterin diphosphate + 4-Aminobenzoate <=> Diphosphate + Dihydropteroate (R03067, EC 2.5.1.15). Catalysed by dihydropteroate synthase: folP.
11) Dihydropteroate => Dihydrofolate. ATP + Dihydropteroate + L-Glutamate <=> ADP + Orthophosphate + Dihydrofolate (R02237, EC 6.3.2.12, 6.3.2.17). Catalysed by dihydrofolate synthase / folylpolyglutamate synthase: fgs (GJW-30_1_04284).
12) Dihydrofolate <=> Tetrahydrofolate. Tetrahydrofolate + NAD+ <=> Dihydrofolate + NADH + H+ (R00936, EC 1.5.1.3). Catalysed by dihydrofolate reductase: dhfrIII (GJW-30_1_01883). Alternatively: Tetrahydrofolate + NADP+ <=> Dihydrofolate + NADPH + H+ (R00939, EC 1.5.1.3). Catalysed by dihydrofolate reductase: dhfrIII.

[PreQ1 biosynthesis, GTP => 7-Aminomethyl-7-deazaguanine (module M00988, complete in this genome)]
1) GTP => Formamidopyrimidine nucleoside triphosphate. Reaction R00428 (folE), as in step 1 of module M00126.
2) Formamidopyrimidine nucleoside triphosphate => 2,5-Diaminopyrimidine nucleoside triphosphate. Reaction R05046 (folE), as in step 2 of module M00126.
3) 2,5-Diaminopyrimidine nucleoside triphosphate => 2,5-Diamino-6-(5'-triphosphoryl-3',4'-trihydroxy-2'-oxopentyl)-amino-4-oxopyrimidine. Reaction R05048 (folE), as in step 3 of module M00126.
4) 2,5-Diamino-6-(5'-triphosphoryl-3',4'-trihydroxy-2'-oxopentyl)-amino-4-oxopyrimidine => 7,8-Dihydroneopterin 3'-triphosphate. Reaction R04639 (folE), as in step 4 of module M00126.
5) 7,8-Dihydroneopterin 3'-triphosphate => 6-Carboxy-5,6,7,8-tetrahydropterin. 7,8-Dihydroneopterin 3'-triphosphate + H2O <=> 6-Carboxy-5,6,7,8-tetrahydropterin + Acetaldehyde + Triphosphate (R09959, EC 4.1.2.50). Catalysed by 6-pyruvoyltetrahydropterin/6-carboxytetrahydropterin synthase: queD (GJW-30_1_02582).
6) 6-Carboxy-5,6,7,8-tetrahydropterin => 7-Carboxy-7-carbaguanine. 6-Carboxy-5,6,7,8-tetrahydropterin <=> 7-Carboxy-7-carbaguanine + Ammonia (R10002, EC 4.3.99.3). Catalysed by 7-carboxy-7-deazaguanine synthase: queE (GJW-30_1_02583).
7) 7-Carboxy-7-carbaguanine => 7-Cyano-7-carbaguanine. 2 ATP + Ammonia + 7-Carboxy-7-carbaguanine <=> 2 AMP + 2 Diphosphate + 7-Cyano-7-carbaguanine (R09978, EC 6.3.4.20). Catalysed by 7-cyano-7-deazaguanine synthase: queC_2 (GJW-30_1_03379).
8) 7-Cyano-7-carbaguanine => 7-Aminomethyl-7-carbaguanine. 7-Aminomethyl-7-carbaguanine + 2 NADP+ <=> 7-Cyano-7-carbaguanine + 2 NADPH + 2 H+ (R07605, EC 1.7.1.13). Catalysed by 7-cyano-7-deazaguanine reductase: queF (GJW-30_1_02858).

[Molybdenum cofactor biosynthesis, GTP => molybdenum cofactor (module M00880, complete in this genome)]
1) GTP => (8S)-3',8-Cyclo-7,8-dihydroguanosine 5'-triphosphate. GTP + S-Adenosyl-L-methionine + Reduced acceptor <=> (8S)-3',8-Cyclo-7,8-dihydroguanosine 5'-triphosphate + 5'-Deoxyadenosine + L-Methionine + Acceptor (R09394, EC 4.1.99.22). Catalysed by GTP 3',8-cyclase: moaA (GJW-30_1_03718).
2) (8S)-3',8-Cyclo-7,8-dihydroguanosine 5'-triphosphate => Precursor Z. (8S)-3',8-Cyclo-7,8-dihydroguanosine 5'-triphosphate + H2O <=> Precursor Z + Diphosphate (R11372, EC 4.6.1.17). Catalysed by cyclic pyranopterin monophosphate synthase: moaC (GJW-30_1_02829).
3) Precursor Z => Molybdopterin. Precursor Z + 2 Thiocarboxy-[sulfur-carrier protein] <=> Molybdopterin + 2 Sulfur-carrier protein (R09395, EC 2.8.1.12). Catalysed by molybdopterin synthase catalytic subunit: moaE (GJW-30_1_01769).
4) Molybdopterin => Adenylated molybdopterin. ATP + Molybdopterin <=> Diphosphate + Adenylated molybdopterin (R09726, EC 2.7.7.75). Catalysed by molybdopterin adenylyltransferase: moaB (GJW-30_1_00834).
5) Adenylated molybdopterin => Molybdoenzyme molybdenum cofactor. Adenylated molybdopterin + Molybdate <=> Molybdoenzyme molybdenum cofactor + AMP + H2O (R09735, EC 2.10.1.1). Catalysed by molybdopterin molybdotransferase: moeA_1 (GJW-30_1_02828), moeA_2 (GJW-30_1_02926), moeA_3 (GJW-30_1_02927), moeA_4 (GJW-30_1_02928).

[Further reactions]
- GTP => 2,5-Diamino-6-(5-phospho-D-ribosylamino)pyrimidin-4(3H)-one. GTP + 4 H2O <=> Formate + 2,5-Diamino-6-(5-phospho-D-ribosylamino)pyrimidin-4(3H)-one + 2 Orthophosphate (R00425, EC 3.5.4.25). Catalysed by GTP cyclohydrolase II: ribA_1 (GJW-30_1_03049); 3,4-dihydroxy 2-butanone 4-phosphate synthase / GTP cyclohydrolase II: ribBA (GJW-30_1_00886).
- 7,8-Dihydroneopterin 3'-triphosphate => 6-Pyruvoyltetrahydropterin. 7,8-Dihydroneopterin 3'-triphosphate <=> 6-Pyruvoyltetrahydropterin + Triphosphate (R04286, EC 4.2.3.12). Catalysed by 6-pyruvoyltetrahydropterin/6-carboxytetrahydropterin synthase: queD.
- 7,8-Dihydroneopterin => 7,8-Dihydroxanthopterin. 7,8-Dihydroneopterin + Oxygen <=> 7,8-Dihydroxanthopterin + Formate + Glycolaldehyde (R11037, EC 1.13.11.81). Catalysed by 7,8-dihydroneopterin aldolase/epimerase/oxygenase: folB.
- 7,8-Dihydroneopterin <=> 7,8-Dihydromonapterin (R11073, EC 5.1.99.8). Catalysed by 7,8-dihydroneopterin aldolase/epimerase/oxygenase: folB.
- 4-(beta-D-Ribofuranosyl)aniline 5'-phosphate + 6-Hydroxymethyl-7,8-dihydropterin diphosphate => N-[(7,8-Dihydropterin-6-yl)methyl]-4-(beta-D-ribofuranosyl)aniline 5'-phosphate. 6-Hydroxymethyl-7,8-dihydropterin diphosphate + 4-(beta-D-Ribofuranosyl)aniline 5'-phosphate <=> N-[(7,8-Dihydropterin-6-yl)methyl]-4-(beta-D-ribofuranosyl)aniline 5'-phosphate + Diphosphate (R10339, EC 2.5.1.105). Catalysed by 7,8-dihydropterin-6-yl-methyl-4-(beta-D-ribofuranosyl)aminobenzene 5'-phosphate synthase: GJW-30_1_01478.
- Dihydrofolate <=> Folate. Dihydrofolate + NAD+ <=> Folate + NADH + H+ (R02235, EC 1.5.1.3). Catalysed by dihydrofolate reductase: dhfrIII.
- Folate => Tetrahydrofolate. Tetrahydrofolate + 2 NAD+ <=> Folate + 2 NADH + 2 H+ (R00937, EC 1.5.1.3). Catalysed by dihydrofolate reductase: dhfrIII.
- Tetrahydrofolate <=> THF-L-glutamate. ATP + Tetrahydrofolate + L-Glutamate <=> ADP + Orthophosphate + THF-L-glutamate (R00942, EC 6.3.2.17). Catalysed by dihydrofolate synthase / folylpolyglutamate synthase: fgs.
- Folate => Tetrahydrofolate. Tetrahydrofolate + 2 NADP+ <=> Folate + 2 NADPH + 2 H+ (R00940, EC 1.5.1.3). Catalysed by dihydrofolate reductase: dhfrIII.
- Dihydrofolate <=> Folate. Dihydrofolate + NADP+ <=> Folate + NADPH + H+ (R02236, EC 1.5.1.3). Catalysed by dihydrofolate reductase: dhfrIII.
- 4a-Hydroxytetrahydrobiopterin => Dihydrobiopterin. 4a-Hydroxytetrahydrobiopterin <=> Dihydrobiopterin + H2O (R04734, EC 4.2.1.96). Catalysed by 4a-hydroxytetrahydrobiopterin dehydratase: phhB (GJW-30_1_00951).
- 7,8-Dihydrobiopterin => Tetrahydrobiopterin. Tetrahydrobiopterin + NADP+ <=> 7,8-Dihydrobiopterin + NADPH + H+ (R11765, EC 1.5.1.3). Catalysed by dihydrofolate reductase: dhfrIII.
- Molybdoenzyme molybdenum cofactor => Guanylyl molybdenum cofactor. Molybdoenzyme molybdenum cofactor + GTP <=> Guanylyl molybdenum cofactor + Diphosphate (R11581, EC 2.7.7.77). Catalysed by molybdenum cofactor guanylyltransferase: mobA (GJW-30_1_02925).
- THF-polyglutamate <=> THF-polyglutamate. ATP + THF-polyglutamate(n) + L-Glutamate <=> ADP + Orthophosphate + THF-polyglutamate(n+1) (R04241, EC 6.3.2.17). Catalysed by dihydrofolate synthase / folylpolyglutamate synthase: fgs.

[Modules complete in this genome]
- Tetrahydrofolate biosynthesis, GTP => THF (M00126)
- Molybdenum cofactor biosynthesis, GTP => molybdenum cofactor (M00880)
- PreQ1 biosynthesis, GTP => 7-Aminomethyl-7-deazaguanine (M00988)
